Pyruvate fermentation to lactate in Amphiprion percula

Class: Fermentation. Proteins placed by automatic annotation (unreviewed entries).

Sub-pathway: (S)-lactate from pyruvate
Step 1 of 1: L-lactate dehydrogenase (EC 1.1.1.27). Genes: ENSAPEG00000001846.1 (A0A3P8RPT7), ENSAPEG00000003841.1 (A0A3P8RXJ2), ENSAPEG00000009620.1 (A0A3P8SN40)
  (S)-lactate + NAD(+) = pyruvate + NADH + H(+) [RHEA:23444]
